EMBL GEMs Streptobacillus hongkongensis DSM 26322: Cell Envelope Biosynthesis
Organism: Streptobacillus hongkongensis DSM 26322
37 reactions and 18 genes.
The model file names no subsystems; reactions are grouped by the subsystem or pathway that their identifiers have in BiGG, VMH, KEGG or MetaCyc, so a group may be only a fragment of its pathway.

reaction | equation | compartment | EC | gene rule | PMID
D-alanine-D-alanine ligase (reversible) | 2 D-Alanine + ATP <-> ADP + D-Alanyl-D-alanine + H+ + Phosphate | cytosol | 6.3.2.4 | WP_066894540.1 or WP_082752584.1 | -
UDP-N-acetylmuramoyl-L-alanyl-D-glutamyl-meso-2,6-diaminopimeloyl-D-alanyl-D-alanine synthetase | D-Alanyl-D-alanine + ATP + UDP-N-acetylmuramoyl-L-alanyl-D-gamma-glutamyl-meso-2,6-diaminopimelate -> ADP + H+ + Phosphate + UDP-N-acetylmuramoyl-L-alanyl-D-glutamyl-meso-2,6-diaminopimeloyl-D-alanyl-D-alanine | cytosol | 6.3.2.10 | WP_066894421.1 | -
Phospho-N-acetylmuramoyl-pentapeptide-transferase (meso-2,6-diaminopimelate) | Undecaprenyl phosphate + UDP-N-acetylmuramoyl-L-alanyl-D-glutamyl-meso-2,6-diaminopimeloyl-D-alanyl-D-alanine -> Undecaprenyl-diphospho-N-acetylmuramoyl-L-alanyl-D-glutamyl-meso-2,6-diaminopimeloyl-D-alanyl-D-alanine + UMP | cytosol | 2.7.8.13 | WP_066894423.1 | -
UDP-N-acetylglucosamine-N-acetylmuramyl-(pentapeptide)pyrophosphoryl-undecaprenol N-acetylglucosamine transferase | UDP-N-acetyl-D-glucosamine + Undecaprenyl-diphospho-N-acetylmuramoyl-L-alanyl-D-glutamyl-meso-2,6-diaminopimeloyl-D-alanyl-D-alanine -> H+ + Undecaprenyl-diphospho-N-acetylmuramoyl-(N-acetylglucosamine)-L-ala-D-glu-meso-2,6-diaminopimeloyl-D-ala-D-ala + UDP | cytosol | 2.4.1.227 | WP_066894429.1 or WP_082752736.1 | -
Fatty-acid-CoA ligase (tetradecenoate transport via vectoral Co-A coupling) | ATP [cytosol] + Coenzyme A [cytosol] + H+ [periplasm] + Tetradecenoate (n-C14:1) [periplasm] -> AMP [cytosol] + H+ [cytosol] + Diphosphate [cytosol] + Tetradecenoyl-CoA (n-C14:1CoA) [cytosol] | several | - | - | -
Fatty-acid-CoA thioesterase (tetradecenoate) | H2O + Tetradecenoyl-CoA (n-C14:1CoA) -> Coenzyme A + H+ + Tetradecenoate (n-C14:1) | cytosol | - | - | -
Acyl-[acyl-carrier-protein] synthetase  (n-C14:1) | Acyl carrier protein + ATP + Tetradecenoate (n-C14:1) -> AMP + Diphosphate + Cis-tetradec-7-enoyl-[acyl-carrier protein] (n-C14:1) | cytosol | 6.2.1.20 | WP_066894453.1 | -
Fatty-acyl-ACP hydrolase | H2O + Cis-tetradec-7-enoyl-[acyl-carrier protein] (n-C14:1) -> Acyl carrier protein + H+ + Tetradecenoate (n-C14:1) | cytosol | 3.1.2.14 | - | -
Acyl-[acyl-carrier-protein] synthetase (n-C14:0) | Acyl carrier protein + ATP + Tetradecanoate (n-C14:0) -> AMP + Myristoyl-ACP (n-C14:0ACP) + Diphosphate | cytosol | 6.2.1.20 | WP_066894453.1 | -
Acyl-[acyl-carrier-protein] synthetase  (n-C16:0) | Acyl carrier protein + ATP + Hexadecanoate (n-C16:0) -> AMP + Palmitoyl-ACP (n-C16:0ACP) + Diphosphate | cytosol | 6.2.1.20 | WP_066894453.1 | -
Acyl-[acyl-carrier-protein] synthetase  (n-C16:1) | Acyl carrier protein + ATP + Hexadecenoate (n-C16:1) -> AMP + Cis-hexadec-9-enoyl-[acyl-carrier protein] (n-C16:1) + Diphosphate | cytosol | - | WP_066894453.1 | -
Acyl-[acyl-carrier-protein] synthetase  (n-C18:1) | Acyl carrier protein + ATP + Octadecenoate (n-C18:1) -> AMP + Cis-octadec-11-enoyl-[acyl-carrier protein] (n-C18:1) + Diphosphate | cytosol | - | WP_066894453.1 | -
Acyl-[acyl-carrier-protein] synthetase  (n-C18:0) | Acyl carrier protein + ATP + Octadecanoate (n-C18:0) -> AMP + Octadecanoyl-ACP (n-C18:0ACP) + Diphosphate | cytosol | 6.2.1.20 | WP_066894453.1 | -
Acyl-[acyl-carrier-protein] synthetase  (n-C12:0) | Acyl carrier protein + ATP + Dodecanoate (n-C12:0) -> AMP + Dodecanoyl-ACP (n-C12:0ACP) + Diphosphate | cytosol | 6.2.1. | WP_066894453.1 | -
Acyl-[acyl-carrier-protein] synthetase  (n-C10:0) | Acyl carrier protein + ATP + Decanoate (n-C10:0) -> AMP + Decanoyl-ACP (n-C10:0ACP) + Diphosphate | cytosol | 6.2.1.20 | WP_066894453.1 | -
Fatty-acyl-ACP hydrolase | Decanoyl-ACP (n-C10:0ACP) + H2O -> Acyl carrier protein + Decanoate (n-C10:0) + H+ | cytosol | 3.1.2.21 | - | -
Acyl-[acyl-carrier-protein] synthetase  (n-C8:0) | Acyl carrier protein + ATP + Octanoate (n-C8:0) -> AMP + Octanoyl-ACP (n-C8:0ACP) + Diphosphate | cytosol | 6.2.1. | WP_066894453.1 | -
Fatty-acyl-ACP hydrolase | H2O + Octanoyl-ACP (n-C8:0ACP) -> Acyl carrier protein + H+ + Octanoate (n-C8:0) | cytosol | 3.1.2.21 | - | -
Fatty-acid-CoA ligase (hexadecenoate transport via vectoral Co-A coupling) | ATP [cytosol] + Coenzyme A [cytosol] + H+ [periplasm] + Hexadecenoate (n-C16:1) [periplasm] -> AMP [cytosol] + H+ [cytosol] + Hexadecenoyl-CoA (n-C16:1CoA) [cytosol] + Diphosphate [cytosol] | several | - | - | -
Fatty-acid-CoA thioesterase (hexadecenoate) | H2O + Hexadecenoyl-CoA (n-C16:1CoA) -> Coenzyme A + H+ + Hexadecenoate (n-C16:1) | cytosol | - | - | -
Glucosamine-1-phosphate N-acetyltransferase | Acetyl-CoA + D-Glucosamine 1-phosphate -> N-Acetyl-D-glucosamine 1-phosphate + Coenzyme A + H+ | cytosol | 2.3.1.157 | WP_082752586.1 | -
UDP-N-acetylglucosamine diphosphorylase | N-Acetyl-D-glucosamine 1-phosphate + H+ + UTP -> Diphosphate + UDP-N-acetyl-D-glucosamine | cytosol | 2.7.7.23 | WP_082752586.1 | -
UDP-N-acetylglucosamine 1-carboxyvinyltransferase | Phosphoenolpyruvate + UDP-N-acetyl-D-glucosamine -> Phosphate + UDP-N-acetyl-3-O-(1-carboxyvinyl)-D-glucosamine | cytosol | 2.5.1.7 | WP_066894579.1 | -
UDP-N-acetylenolpyruvoylglucosamine reductase | H+ + Nicotinamide adenine dinucleotide phosphate - reduced + UDP-N-acetyl-3-O-(1-carboxyvinyl)-D-glucosamine -> Nicotinamide adenine dinucleotide phosphate + UDP-N-acetylmuramate | cytosol | 1.3.1.98 | WP_066893866.1 | -
UDP-N-acetylmuramoyl-L-alanine synthetase | L-Alanine + ATP + UDP-N-acetylmuramate -> ADP + H+ + Phosphate + UDP-N-acetylmuramoyl-L-alanine | cytosol | 6.3.2.8 | WP_066893863.1 | -
UDP-N-acetylmuramoyl-L-alanyl-D-glutamate synthetase | ATP + D-Glutamate + UDP-N-acetylmuramoyl-L-alanine -> ADP + H+ + Phosphate + UDP-N-acetylmuramoyl-L-alanyl-D-glutamate | cytosol | 6.3.2.9 | WP_066894425.1 | -
UDP-N-acetylmuramoyl-L-alanyl-D-glutamyl-meso-2,6-diaminopimelate synthetase | Meso-2,6-Diaminoheptanedioate + ATP + UDP-N-acetylmuramoyl-L-alanyl-D-glutamate -> ADP + H+ + Phosphate + UDP-N-acetylmuramoyl-L-alanyl-D-gamma-glutamyl-meso-2,6-diaminopimelate | cytosol | 6.3.2.13 | WP_082752685.1 | -
UTP-glucose-1-phosphate uridylyltransferase (irreversible) | D-Glucose 1-phosphate + H+ + UTP -> Diphosphate + UDPglucose | cytosol | 2.7.7.9 | WP_066894696.1 | -
Glutamate racemase | D-Glutamate <-> L-Glutamate | cytosol | 5.1.1.3 | WP_066895887.1 | -
Murein D,D-carboxypeptidase (murein5px4p) (periplasm) | H2O + Two disacharide linked murein units, pentapeptide crosslinked tetrapeptide (A2pm->D-ala) (middle of chain) -> D-Alanine + Two disacharide linked murein units, tetrapeptide corsslinked tetrapeptide (A2pm->D-ala) (middle of chain) | extracellular space | 3.4.16.4 | WP_066896520.1 | -
Murein D,D-carboxypeptidase (murein5px4px4p) (periplasm) | H2O + Three disacharide linked murein units (pentapeptide crosslinked tetrapeptide (A2pm->D-ala) tetrapeptide corsslinked tetrapeptide (A2pm->D-ala)) (middle of chain) -> D-Alanine + Three disacharide linked murein units (tetrapeptide crosslinked tetrapeptide (A2pm->D-ala) & tetrapeptide corsslinked tetrapeptide (A2pm->D-ala)) (middle of chain) | extracellular space | 3.4.16.4 | WP_066896520.1 | -
Murein D,D-carboxypeptidase (murein5p5p) (periplasm) | H2O + Two linked disacharide pentapeptide murein units (uncrosslinked, middle of chain) -> D-Alanine + Two linked disacharide pentapeptide and tetrapeptide murein units (uncrosslinked, middle of chain) | extracellular space | 3.4.16.4 | WP_066896520.1 | -
Murein D,D-carboxypeptidase (murein5p4p) (periplasm) | H2O + Two linked disacharide pentapeptide and tetrapeptide murein units (uncrosslinked, middle of chain) -> D-Alanine + Two linked disacharide tetrapeptide murein units (uncrosslinked, middle of chain) | extracellular space | 3.4.16.4 | WP_066896520.1 | -
Murein D,D-carboxypeptidase (murein5p3p) (periplasm) | H2O + Two linked disacharide pentapeptide and tripeptide murein units (uncrosslinked, middle of chain) -> D-Alanine + Two linked disacharide tetrapeptide and tripeptide murein units (uncrosslinked, middle of chain) | extracellular space | 3.4.16.4 | WP_066896520.1 | -
Phosphoglucosamine mutase | D-Glucosamine 1-phosphate <-> D-Glucosamine 6-phosphate | cytosol | 5.4.2.10 | WP_066895170.1 | -
Undecaprenyl-diphosphatase | H2O + Undecaprenyl diphosphate -> H+ + Phosphate + Undecaprenyl phosphate | cytosol | - | WP_066895057.1 | -
Undecaprenyl-diphosphatase (periplasm) | H2O + Undecaprenyl diphosphate -> H+ + Phosphate + Undecaprenyl phosphate | extracellular space | - | WP_066895057.1 | -

Genes: WP_066894453.1, WP_066894540.1, WP_082752584.1, WP_082752586.1, WP_066894696.1, WP_066895887.1, WP_066896520.1, WP_066894423.1, WP_066895170.1, WP_082752685.1, WP_066894579.1, WP_066894429.1, WP_082752736.1, WP_066894425.1, WP_066893863.1, WP_066893866.1, WP_066895057.1, WP_066894421.1